# Multi-process regulation > G-protein-dependent signalling > heterotrimeric G-protein complex

Organism: Phyllostachys edulis
Source: MapMan bin assignment (PLAZA 5.0)

Multi-process regulation > G-protein-dependent signalling > heterotrimeric G-protein complex > canonical component alpha (GPA) (2):
PH02Gene15664 PH02Gene20125

Multi-process regulation > G-protein-dependent signalling > heterotrimeric G-protein complex > non-canonical component alpha (XLG) (8):
- PH02Gene43941
- PH02Gene31339
- PH02Gene09275
- PH02Gene17117
- PH02Gene01178
- PH02Gene29047
- PH02Gene50331
- PH02Gene09481

Multi-process regulation > G-protein-dependent signalling > heterotrimeric G-protein complex > component beta (2):
PH02Gene19380, PH02Gene31906

Multi-process regulation > G-protein-dependent signalling > heterotrimeric G-protein complex > component gamma (12):
- PH02Gene03040
- PH02Gene19835
- PH02Gene14353
- PH02Gene19315
- PH02Gene19032
- PH02Gene49312
- PH02Gene46039
- PH02Gene23235
- PH02Gene04441
- PH02Gene15312
- PH02Gene39775
- PH02Gene21401

Identifier: 27.9.2
Parent bin: Multi-process regulation > G-protein-dependent signalling
Child terms with annotated genes: Multi-process regulation > G-protein-dependent signalling > heterotrimeric G-protein complex > canonical component alpha (GPA) (2); Multi-process regulation > G-protein-dependent signalling > heterotrimeric G-protein complex > non-canonical component alpha (XLG) (8); Multi-process regulation > G-protein-dependent signalling > heterotrimeric G-protein complex > component beta (2); Multi-process regulation > G-protein-dependent signalling > heterotrimeric G-protein complex > component gamma (12)
